Organism: Pseudothermotoga hypogea DSM 11164 = NBRC 106472. Proteins placed by automatic annotation (unreviewed entries).

Sub-pathway: GMP from XMP (L-Gln route)
Step 1 of 1: GMP synthase (glutamine-hydrolyzing) (EC 6.3.5.2). Genes: guaA (AJ81_05550, A0A0X1KR09)
  XMP + L-glutamine + ATP + H2O = GMP + L-glutamate + AMP + diphosphate + 2 H(+) [RHEA:11680]

Pathway: GMP biosynthesis (purine metabolism) in Pseudothermotoga hypogea DSM 11164 = NBRC 106472.
